Urea degradation in Pseudomonas vranovensis

Class: Nitrogen metabolism. Proteins placed by automatic annotation (unreviewed entries).

Sub-pathway: CO(2) and NH(3) from urea (urease route)
Step 1 of 1: urease (EC 3.5.1.5). Genes: ureA (BHU25_12245, A0A423DRD4), ureC (BHU25_12255, A0A423DRF3), ureB (BHU25_12250, A0A423DRH1)
  urea + 2 H2O + H(+) = hydrogencarbonate + 2 NH4(+) [RHEA:20557]
